Phenylalanine metabolism - Novosphingobium aromaticivorans
KEGG pathway nar00360
Organism: Novosphingobium aromaticivorans (Prokaryotes > Bacteria > Alphaproteobacteria > Novosphingobium)
The steps and any description are KEGG's general ones. This genome's genes are matched to them by orthology.
Class: Metabolism > Amino acid metabolism

[Trans-cinnamate degradation, trans-cinnamate => acetyl-CoA (module M00545, partly present)]
1) trans-Cinnamate => cis-3-(3-Carboxyethenyl)-3,5-cyclohexadiene-1,2-diol. trans-Cinnamate + Oxygen + NADH + H+ <=> cis-3-(3-Carboxyethenyl)-3,5-cyclohexadiene-1,2-diol + NAD+ (R06783, EC 1.14.12.19). Catalysed by 3-phenylpropionate/trans-cinnamate dioxygenase ferredoxin reductase component: Saro_3838, Saro_0216.
2) cis-3-(3-Carboxyethenyl)-3,5-cyclohexadiene-1,2-diol => trans-2,3-Dihydroxycinnamate. Reaction R06785. No gene is listed for this step.
3) From the substrate of step 1: trans-Cinnamate => trans-3-Hydroxycinnamate. Reaction R06781. No gene is listed for this step.
4) trans-3-Hydroxycinnamate => trans-2,3-Dihydroxycinnamate. trans-3-Hydroxycinnamate + Oxygen + NADH + H+ <=> trans-2,3-Dihydroxycinnamate + H2O + NAD+ (R06787, EC 1.14.13.127). Catalysed by 3-(3-hydroxy-phenyl)propionate hydroxylase: Saro_3413.
5) trans-2,3-Dihydroxycinnamate => 2-Hydroxy-6-ketononatrienedioate. Reaction R06788. No gene is listed for this step.
6) 2-Hydroxy-6-ketononatrienedioate => 2-Hydroxy-2,4-pentadienoate. Reaction R06789. No gene is listed for this step.
7) 2-Hydroxy-2,4-pentadienoate => 4-Hydroxy-2-oxopentanoate. 2-Hydroxy-2,4-pentadienoate + H2O <=> 4-Hydroxy-2-oxopentanoate (R02601, EC 4.2.1.80). Catalysed by 2-keto-4-pentenoate hydratase: Saro_3511, Saro_3854.
8) 4-Hydroxy-2-oxopentanoate => Acetaldehyde. Acetaldehyde + Pyruvate <=> 4-Hydroxy-2-oxopentanoate (R00750, EC 4.1.3.39). Catalysed by 4-hydroxy 2-oxovalerate aldolase: Saro_3852, Saro_3687.
9) Acetaldehyde <=> Acetyl-CoA. Acetaldehyde + CoA + NAD+ <=> Acetyl-CoA + NADH + H+ (R00228, EC 1.2.1.10). Catalysed by acetaldehyde dehydrogenase: Saro_3688, Saro_3853.

[Further reactions]
* 2-(1,2-Epoxy-1,2-dihydrophenyl)acetyl-CoA <=> 2-Oxepin-2(3H)-ylideneacetyl-CoA (R09837, EC 5.3.3.18). Catalysed by 2-(1,2-epoxy-1,2-dihydrophenyl)acetyl-CoA isomerase: Saro_1897, Saro_3447.
* 3-Oxo-5,6-dehydrosuberyl-CoA => 5-Carboxy-2-pentenoyl-CoA. 3-Oxo-5,6-dehydrosuberyl-CoA + CoA <=> 5-Carboxy-2-pentenoyl-CoA + Acetyl-CoA (R09839, EC 2.3.1.223). Catalysed by 2-(1,2-epoxy-1,2-dihydrophenyl)acetyl-CoA isomerase: Saro_1897, Saro_3447.
* 5-Carboxy-2-pentenoyl-CoA => (3S)-3-Hydroxyadipyl-CoA. 5-Carboxy-2-pentenoyl-CoA + H2O <=> (3S)-3-Hydroxyadipyl-CoA (R06942, EC 4.2.1.17). Catalysed by enoyl-CoA hydratase: Saro_0860.
* (3S)-3-Hydroxyadipyl-CoA => 3-Oxoadipyl-CoA. (3S)-3-Hydroxyadipyl-CoA + NAD+ <=> 3-Oxoadipyl-CoA + NADH + H+ (R06941, EC 1.1.1.157). Catalysed by 3-hydroxybutyryl-CoA dehydrogenase: Saro_0554.
* 3-(3-Hydroxyphenyl)propanoic acid => 3-(2,3-Dihydroxyphenyl)propanoate. 3-(3-Hydroxyphenyl)propanoic acid + Oxygen + NADH + H+ <=> 3-(2,3-Dihydroxyphenyl)propanoate + H2O + NAD+ (R06786, EC 1.14.13.127). Catalysed by 3-(3-hydroxy-phenyl)propionate hydroxylase: Saro_3413.
* Phenylpropanoate => cis-3-(Carboxy-ethyl)-3,5-cyclo-hexadiene-1,2-diol. Phenylpropanoate + Oxygen + NADH + H+ <=> cis-3-(Carboxy-ethyl)-3,5-cyclo-hexadiene-1,2-diol + NAD+ (R06782, EC 1.14.12.19). Catalysed by 3-phenylpropionate/trans-cinnamate dioxygenase ferredoxin reductase component: Saro_3838, Saro_0216.
* Phenylpyruvate <=> L-Phenylalanine. L-Phenylalanine + 2-Oxoglutarate <=> Phenylpyruvate + L-Glutamate (R00694, EC 2.6.1.1, 2.6.1.57, 2.6.1.9). Catalysed by aspartate aminotransferase: Saro_0446; histidinol-phosphate aminotransferase: Saro_0695; aromatic-amino-acid transaminase: Saro_0792.
* Phenylpyruvate => 2-Hydroxyphenylacetate. Phenylpyruvate + Oxygen <=> 2-Hydroxyphenylacetate + CO2 (R01372, EC 1.13.11.27). Catalysed by 4-hydroxyphenylpyruvate dioxygenase: Saro_0597.
* Phenylacetaldehyde <=> Phenylacetic acid. Phenylacetaldehyde + NAD+ + H2O <=> Phenylacetic acid + NADH + H+ (R02536, EC 1.2.1.39). Catalysed by phenylacetaldehyde dehydrogenase: Saro_3811, Saro_2869.
* 2-Phenylacetamide => Phenylacetic acid. 2-Phenylacetamide + H2O <=> Phenylacetic acid + Ammonia (R02540, EC 3.5.1.4). Catalysed by amidase: Saro_3057, Saro_3602, Saro_3815.
* L-Phenylalanine => 2-Phenylacetamide. L-Phenylalanine + Oxygen <=> 2-Phenylacetamide + CO2 (R00698, EC 1.11.1.21). Catalysed by catalase-peroxidase: Saro_2909.
* L-Phenylalanine => L-Tyrosine. Tetrahydrobiopterin + L-Phenylalanine + Oxygen <=> Dihydrobiopterin + L-Tyrosine + H2O (R01795, EC 1.14.16.1). Catalysed by phenylalanine-4-hydroxylase: Saro_3187.
* Phenylethyl alcohol <=> Phenylacetaldehyde. Phenylethyl alcohol + NAD+ <=> Phenylacetaldehyde + NADH + H+ (R02611, EC 1.1.1.90). Catalysed by aryl-alcohol dehydrogenase: Saro_3899, Saro_2504.
